Organism: Homo sapiens
Evidence: text mining, prediction, high-throughput screens or automatic expansion of pathway diagrams; not curated as such by hand

Text-mined or predicted regulation:
1. CREM (cAMP-responsive element modulator) induces transcription of [this gene product] [ExTRI, IntAct, DoRothEA confidence D; PMID 22025620, 23019580, 23124208]
2. BCL6 (B-cell lymphoma 6 protein) represses transcription of [this gene product] [ExTRI, GEREDB; PMID 19631565, 20212093]
3. NR1H3 (Oxysterols receptor LXR-alpha) induces transcription of [this gene product] [ExTRI; PMID 21266768, 21266776]
4. NR4A2 (Nuclear receptor subfamily 4 group A member 2) induces transcription of [this gene product] [ExTRI; PMID 18550828, 19721341]
5. CEBPB (CCAAT/enhancer-binding protein beta) induces transcription of [this gene product] [ExTRI; PMID 20220144]
6. CEBPD (CCAAT/enhancer-binding protein delta) induces transcription of [this gene product] [ExTRI; PMID 20220144]
7. CTCF (Transcriptional repressor CTCF) induces transcription of [this gene product] [ExTRI, PAZAR, DoRothEA confidence D; PMID 24613343]
8. EGR1 (Early growth response protein 1) induces transcription of [this gene product] [ExTRI; PMID 15640148]
9. ELF4 (ETS-related transcription factor Elf-4) induces transcription of [this gene product] [ExTRI; PMID 24259505]
10. HIF1A (Hypoxia-inducible factor 1-alpha) induces transcription of [this gene product] [ExTRI; PMID 21871655]
11. HIVEP3 (Transcription factor HIVEP3) induces transcription of [this gene product] [ExTRI; PMID 25062971]
12. IRF1 (Interferon regulatory factor 1) induces transcription of [this gene product] [ExTRI; PMID 12165487]
13. IRF3 (Interferon regulatory factor 3) induces transcription of [this gene product] [ExTRI; PMID 23918362]
14. NR3C1 (Glucocorticoid receptor) induces transcription of [this gene product] [GEREDB; PMID 20003332]
15. PPARA (Peroxisome proliferator-activated receptor alpha) represses transcription of [this gene product] [GEREDB; PMID 17981503]
16. PPARD (Peroxisome proliferator-activated receptor delta) represses transcription of [this gene product] [GEREDB; PMID 20406305]
17. SMAD3 (SMAD family member 3) represses transcription of [this gene product] [GEREDB; PMID 18804287]
18. STAT4 (Signal transducer and activator of transcription 4) induces transcription of [this gene product] [GEREDB; PMID 17404271]
19. STAT5A (Signal transducer and activator of transcription 5A) induces transcription of [this gene product] [ExTRI; PMID 17363300]
20. STAT6 (Signal transducer and activator of transcription 6) induces transcription of [this gene product] [ExTRI; PMID 21949021]
21. TP63 (Tumor protein 63) induces transcription of [this gene product] [ExTRI; PMID 24613343]
22. VDR (Vitamin D3 receptor) induces transcription of [this gene product] [ExTRI; PMID 21746882]
23. Transcription factors without a cited paper, each regulates transcription of [this gene product]: HNF4A [PAZAR, DoRothEA confidence D]

Target: IL17A
Identifier: Q16552
Protein name: Interleukin-17A